A KEGG organism pathway
Organism: Oscillatoria nigro-viridis (Prokaryotes > Bacteria > Cyanobacteriota > Phormidium)
Derived from the reference map by orthology, which does not show that the pathway is active here.

Reactions:
  Benzene-1,2,4-triol => 2-Maleylacetate. Benzene-1,2,4-triol + Oxygen <=> 2-Maleylacetate (R03891, EC 1.13.11.37). Catalysed by hydroxyquinol 1,2-dioxygenase: Osc7112_6631, Osc7112_6636.
  2,5-Dichloro-carboxymethylenebut-2-en-4-olide => 2,5-Dichloro-4-oxohex-2-enedioate. 2,5-Dichloro-carboxymethylenebut-2-en-4-olide + H2O <=> 2,5-Dichloro-4-oxohex-2-enedioate (R06835, EC 3.1.1.45). Catalysed by carboxymethylenebutenolidase: Osc7112_4540, Osc7112_5128.
  cis-2-Chloro-4-carboxymethylenebut-2-en-1,4-olide => 2-Chloromaleylacetate. cis-2-Chloro-4-carboxymethylenebut-2-en-1,4-olide + H2O <=> 2-Chloromaleylacetate (R05511, EC 3.1.1.45). Catalysed by carboxymethylenebutenolidase: Osc7112_4540, Osc7112_5128.
  trans-4-Carboxymethylenebut-2-en-4-olide => 2-Maleylacetate. trans-4-Carboxymethylenebut-2-en-4-olide + H2O <=> 2-Maleylacetate (R06838, EC 3.1.1.45). Catalysed by carboxymethylenebutenolidase: Osc7112_4540, Osc7112_5128.
  cis-4-Carboxymethylenebut-2-en-4-olide => 2-Maleylacetate. cis-4-Carboxymethylenebut-2-en-4-olide + H2O <=> 2-Maleylacetate (R03893, EC 3.1.1.45). Catalysed by carboxymethylenebutenolidase: Osc7112_4540, Osc7112_5128.
  Protoanemonin => cis-Acetylacrylate. Protoanemonin + H2O <=> cis-Acetylacrylate (R05510, EC 3.1.1.45). Catalysed by carboxymethylenebutenolidase: Osc7112_4540, Osc7112_5128.
  2,3,5-Trichlorodienelactone => 2,3,5-Trichloromaleylacetate. 2,3,5-Trichlorodienelactone + H2O <=> 2,3,5-Trichloromaleylacetate (R09136, EC 3.1.1.45). Catalysed by carboxymethylenebutenolidase: Osc7112_4540, Osc7112_5128.

This pathway is Chlorocyclohexane and chlorobenzene degradation - Oscillatoria nigro-viridis.
KEGG pathway oni00361
Class: Metabolism > Xenobiotics biodegradation and metabolism
